Chorismate biosynthesis in Planifilum fulgidum

Class: Metabolic intermediate biosynthesis. Proteins placed by automatic annotation (unreviewed entries).

Sub-pathway: chorismate from D-erythrose 4-phosphate and phosphoenolpyruvate
Step 2 of 7: 3-dehydroquinate synthase (EC 4.2.3.4). Genes: aroB (SAMN04488025_104152, A0A1I2LEF3)
  7-phospho-2-dehydro-3-deoxy-D-arabino-heptonate = 3-dehydroquinate + phosphate [RHEA:21968]
Step 3 of 7: 3-dehydroquinate dehydratase (EC 4.2.1.10). Genes: aroQ (SAMN04488025_1458, A0A1I2SWN7)
  3-dehydroquinate = 3-dehydroshikimate + H2O [RHEA:21096]
Step 4 of 7: shikimate dehydrogenase (NADP(+)) (EC 1.1.1.25); quinate/shikimate dehydrogenase [NAD(P)(+)] (EC 1.1.1.282); quinate/shikimate dehydrogenase (NAD(+)) (EC 1.1.1.24). Genes: aroE (SAMN04488025_10120, A0A1I2KCN5)
  shikimate + NADP(+) = 3-dehydroshikimate + NADPH + H(+) [RHEA:17737]
  L-quinate + NAD(+) = 3-dehydroquinate + NADH + H(+) [RHEA:22364]
  shikimate + NAD(+) = 3-dehydroshikimate + NADH + H(+) [RHEA:17741]
Step 5 of 7: shikimate kinase (EC 2.7.1.71). Genes: aroK (SAMN04488025_10255, A0A1I2KNT6)
  shikimate + ATP = 3-phosphoshikimate + ADP + H(+) [RHEA:13121]
Step 6 of 7: 3-phosphoshikimate 1-carboxyvinyltransferase (EC 2.5.1.19). Genes: aroA (SAMN04488025_104161, A0A1I2LEX7)
  3-phosphoshikimate + phosphoenolpyruvate = 5-O-(1-carboxyvinyl)-3-phosphoshikimate + phosphate [RHEA:21256]
Step 7 of 7: chorismate synthase (EC 4.2.3.5). Genes: aroC (SAMN04488025_104151, A0A1I2LEL6)
  5-O-(1-carboxyvinyl)-3-phosphoshikimate = chorismate + phosphate [RHEA:21020]
